IMP biosynthesis via de novo pathway in Desulfobulbus propionicus DSM 2032

Class: Purine metabolism. Proteins placed by automatic annotation (unreviewed entries).

Sub-pathway: 5-amino-1-(5-phospho-D-ribosyl)imidazole-4-carboxamide from 5-amino-1-(5-phospho-D-ribosyl)imidazole-4-carboxylate
Step 1 of 2: phosphoribosylaminoimidazolesuccinocarboxamide synthase (EC 6.3.2.6). Genes: purC (Despr_1790, A0A7U3YM69)
  5-amino-1-(5-phospho-D-ribosyl)imidazole-4-carboxylate + L-aspartate + ATP = (2S)-2-[5-amino-1-(5-phospho-beta-D-ribosyl)imidazole-4-carboxamido]succinate + ADP + phosphate + 2 H(+) [RHEA:22628]
Step 2 of 2: adenylosuccinate lyase (EC 4.3.2.2). Genes: Despr_1780 (A0A7U3YM64)
  (2S)-2-[5-amino-1-(5-phospho-beta-D-ribosyl)imidazole-4-carboxamido]succinate = 5-amino-1-(5-phospho-beta-D-ribosyl)imidazole-4-carboxamide + fumarate [RHEA:23920]
  N(6)-(1,2-dicarboxyethyl)-AMP = fumarate + AMP [RHEA:16853]

Sub-pathway: N(1)-(5-phospho-D-ribosyl)glycinamide from 5-phospho-alpha-D-ribose 1-diphosphate
Step 1 of 2: amidophosphoribosyltransferase (EC 2.4.2.14). Genes: Despr_1528 (A0A7U4DP63), purF (Despr_2721, A0A7U4DQ55)
  5-phospho-beta-D-ribosylamine + L-glutamate + diphosphate = 5-phospho-alpha-D-ribose 1-diphosphate + L-glutamine + H2O [RHEA:14905]
Step 2 of 2: phosphoribosylamine--glycine ligase (EC 6.3.4.13); 5-(carboxyamino)imidazole ribonucleotide mutase (EC 5.4.99.18). Genes: purD (Despr_1808, A0A7U3YM75)
  5-phospho-beta-D-ribosylamine + glycine + ATP = N(1)-(5-phospho-beta-D-ribosyl)glycinamide + ADP + phosphate + H(+) [RHEA:17453]
  5-carboxyamino-1-(5-phospho-D-ribosyl)imidazole + H(+) = 5-amino-1-(5-phospho-D-ribosyl)imidazole-4-carboxylate [RHEA:13193]

Sub-pathway: N(2)-formyl-N(1)-(5-phospho-D-ribosyl)glycinamide from N(1)-(5-phospho-D-ribosyl)glycinamide (10-formyl THF route)
Step 1 of 1: phosphoribosylglycinamide formyltransferase 1 (EC 2.1.2.2). Genes: Despr_2826 (A0A7U3YP56)
  N(1)-(5-phospho-beta-D-ribosyl)glycinamide + (6R)-10-formyltetrahydrofolate = N(2)-formyl-N(1)-(5-phospho-beta-D-ribosyl)glycinamide + (6S)-5,6,7,8-tetrahydrofolate + H(+) [RHEA:15053]

Sub-pathway: 5-amino-1-(5-phospho-D-ribosyl)imidazole from N(2)-formyl-N(1)-(5-phospho-D-ribosyl)glycinamide
Step 1 of 2: phosphoribosylformylglycinamidine synthase (EC 6.3.5.3). Genes: purL (Despr_0499, A0A7U3YJR9)
  N(2)-formyl-N(1)-(5-phospho-beta-D-ribosyl)glycinamide + L-glutamine + ATP + H2O = 2-formamido-N(1)-(5-O-phospho-beta-D-ribosyl)acetamidine + L-glutamate + ADP + phosphate + H(+) [RHEA:17129]
Step 2 of 2: phosphoribosylformylglycinamidine cyclo-ligase (EC 6.3.3.1). Genes: purM (Despr_2319, A0A7U4DPY6)
  2-formamido-N(1)-(5-O-phospho-beta-D-ribosyl)acetamidine + ATP = 5-amino-1-(5-phospho-beta-D-ribosyl)imidazole + ADP + phosphate + H(+) [RHEA:23032]

Sub-pathway: formate from 10-formyl-5,6,7,8-tetrahydrofolate
Step 1 of 1: formyltetrahydrofolate deformylase (EC 3.5.1.10). Genes: purU (Despr_3222, A0A7U3YPW6)
  (6R)-10-formyltetrahydrofolate + H2O = (6S)-5,6,7,8-tetrahydrofolate + formate + H(+) [RHEA:19833]
